L-kynurenine degradation in Umbelopsis isabellina

Class: Amino-acid degradation. Proteins placed by automatic annotation (unreviewed entries).

Sub-pathway: L-alanine and anthranilate from L-kynurenine
Step 1 of 1: kynureninase (EC 3.7.1.3). Genes: BNA5 (INT43_001413, A0A8H7U8F6)
  3-hydroxy-L-kynurenine + H2O = 3-hydroxyanthranilate + L-alanine + H(+) [RHEA:25143]
  L-kynurenine + H2O = anthranilate + L-alanine + H(+) [RHEA:16813]
